# Other glycan degradation - Chryseobacterium capnotolerans
KEGG pathway ccao00511
Organism: Chryseobacterium capnotolerans (Prokaryotes > Bacteria > Bacteroidota > Chryseobacterium)
Genes are placed on KEGG's reference pathway by orthology. The organism may not use every step.
Class: Metabolism > Glycan biosynthesis and metabolism

Genes
- H5J24_14160: family 20 glycosylhydrolase [K12373; EC 3.2.1.52]
- H5J24_11560: alpha-L-fucosidase [K01206; EC 3.2.1.51]
- H5J24_11320: glycoside hydrolase family 30 protein [K01201; EC 3.2.1.45]
- H5J24_11335: glucosylceramidase [K01201; EC 3.2.1.45]
